Pathway: Peroxisome - Tachysurus fulvidraco (yellow catfish)
KEGG pathway tfd04146
Organism: Tachysurus fulvidraco (yellow catfish) (Eukaryotes > Animals > Fishes > Siluriformes)
Derived from the reference map by orthology, which does not show that the pathway is active here.
Class: Cellular Processes > Transport and catabolism

[Interactions and regulation (reference wiring, genes placed by orthology)]
* pex1 is linked to pex6 (relation type not given).
* pex6 is linked to pex26 (relation type not given).
* pex7 is linked to pex5la/pex5/pex5lb (relation type not given).
* pex5la/pex5/pex5lb is linked to pex14 (relation type not given).
* pex13 is linked to pex14 (relation type not given).

[Genes]
* idh1 (113641031): isocitrate dehydrogenase [NADP] cytoplasmic isoform X1 [K00031; EC 1.1.1.42]
* idh2 (113660922): isocitrate dehydrogenase [NADP], mitochondrial isoform X1 [K00031; EC 1.1.1.42]
* xdh (113651189): xanthine dehydrogenase/oxidase [K00106; EC 1.17.1.4, 1.17.3.2]
* acox1 (113634520): acyl-CoA oxidase [K00232; EC 1.3.3.6]
* acox3 (113635203): acyl-CoA oxidase [K00232; EC 1.3.3.6]
* ddo (113659441): D-aspartate oxidase isoform X1 [K00272; EC 1.4.3.1]
* 113639688: D-amino-acid oxidase [K00273; EC 1.4.3.3]
* pipox (113643719): sarcosine oxidase / L-pipecolate oxidase [K00306; EC 1.5.3.1, 1.5.3.7]
* paox (113639737): N1-acetylpolyamine oxidase [K00308; EC 1.5.3.13]
* phyh (113645677): phytanoyl-CoA hydroxylase [K00477; EC 1.14.11.18]
* cratb (113638188): carnitine O-acetyltransferase [K00624; EC 2.3.1.7]
* crata (113655110): carnitine O-acetyltransferase [K00624; EC 2.3.1.7]
* zgc:154046 (113656012): carnitine O-acetyltransferase [K00624; EC 2.3.1.7]
* gnpat (113654814): dihydroxyacetone phosphate acyltransferase [K00649; EC 2.3.1.42]
* gnpat2 (113658633): dihydroxyacetone phosphate acyltransferase isoform X1 [K00649; EC 2.3.1.42]
* 113656460: bile acid-CoA:amino acid N-acyltransferase [K00659; EC 2.3.1.65, 3.1.2.27, 3.1.2.2]
* agps (113654364): alkyldihydroxyacetonephosphate synthase [K00803; EC 2.5.1.26]
* agxta (113643074): alanine--glyoxylate and serine--pyruvate aminotransferase a [K00830; EC 2.6.1.44, 2.6.1.45, 2.6.1.51]
* agxtb (113645194): alanine--glyoxylate and serine--pyruvate aminotransferase b [K00830; EC 2.6.1.44, 2.6.1.45, 2.6.1.51]
* mvk (113647466): mevalonate kinase [K00869; EC 2.7.1.36]
* mlycd (113652594): malonyl-CoA decarboxylase [K01578; EC 4.1.1.9]
* hmgcl (113661184): hydroxymethylglutaryl-CoA lyase, mitochondrial isoform X1 [K01640; EC 4.1.3.4]
* amacr (113638657): alpha-methylacyl-CoA racemase [K01796; EC 5.1.99.4]
* acsl1a (113635418): long-chain-fatty-acid---CoA ligase [K01897; EC 6.2.1.3]
* acsl4a (113635827): long-chain-fatty-acid---CoA ligase [K01897; EC 6.2.1.3]
* acsl5 (113638909): long-chain-fatty-acid---CoA ligase [K01897; EC 6.2.1.3]
* acsl3b (113640654): long-chain-fatty-acid---CoA ligase [K01897; EC 6.2.1.3]
* acsl4b (113643866): long-chain-fatty-acid---CoA ligase [K01897; EC 6.2.1.3]
* acsl2 (113646470): long-chain-fatty-acid---CoA ligase [K01897; EC 6.2.1.3]
* acsl6 (113646580): long-chain-fatty-acid---CoA ligase [K01897; EC 6.2.1.3]
* acsl1b (113654935): long-chain-fatty-acid---CoA ligase [K01897; EC 6.2.1.3]
* nudt12 (113656235): NAD+ diphosphatase [K03426; EC 3.6.1.22]
* cat (113653915): catalase [K03781; EC 1.11.1.6]
* sod2 (113655595): superoxide dismutase, Fe-Mn family [K04564; EC 1.15.1.1]
* sod1 (113659213): superoxide dismutase, Cu-Zn family [K04565; EC 1.15.1.1]
* abcd1 (113645707): ATP-binding cassette sub-family D member 1 [K05675; EC 7.6.2.4]
* abcd2 (113645879): ATP-binding cassette sub-family D member 2 [K05676; EC 7.6.2.4]
* abcd3a (113644628): ATP-binding cassette sub-family D member 3a isoform X1 [K05677; EC 7.6.2.4]
* abcd4 (113648622): ATP-binding cassette sub-family D member 4 [K05678; EC 7.6.2.8]
* crot (113658677): carnitine O-octanoyltransferase [K05940; EC 2.3.1.137]
* pex2 (113661998): peroxisome biogenesis factor 2 [K06664; EC 2.3.2.27, 2.3.2.36]
* acaa1 (113660913): 3-ketoacyl-CoA thiolase, peroxisomal [K07513; EC 2.3.1.16]
* ehhadh (113636615): peroxisomal bifunctional enzyme [K07514; EC 4.2.1.17, 1.1.1.35, 5.3.3.8]
* pecr (113647060): peroxisomal trans-2-enoyl-CoA reductase [K07753; EC 1.3.1.38]
* ephx2 (113659551): bifunctional epoxide hydrolase 2 [K08726; EC 3.3.2.10, 3.1.3.76]
* 113638763: very long-chain acyl-CoA synthetase-like [K08746; EC 6.2.1.-, 6.2.1.3]
* 113638768: very long-chain acyl-CoA synthetase-like [K08746; EC 6.2.1.-, 6.2.1.3]
* zgc:101540 (113659995): hsFATP2a_ACSVL_like domain-containing protein [K08746; EC 6.2.1.-, 6.2.1.3]
* scp2a (113649160): sterol carrier protein 2 [K08764; EC 2.3.1.176]
* dhrs4 (113663206): dehydrogenase/reductase SDR family member 4 [K11147; EC 1.1.-.-]
* prdx5 (113646900): peroxiredoxin 5 [K11187; EC 1.11.1.24]
* hao2 (113654457): hydroxyacid oxidase 2 isoform X1 [K11517; EC 1.1.3.15]
* hao1 (113659573): hydroxyacid oxidase 1 [K11517; EC 1.1.3.15]
* acot8 (113647842): acyl-CoA thioesterase 8 [K11992; EC 3.1.2.27]
* hacl1 (113644391): 2-hydroxyacyl-CoA lyase [K12261; EC 4.1.2.63]
* hsd17b4 (113656214): (3R)-3-hydroxyacyl-CoA dehydrogenase / 3a,7a,12a-trihydroxy-5b-cholest-24-enoyl-CoA hydratase / enoyl-CoA hydratase 2 [K12405; EC 1.1.1.-, 4.2.1.107, 4.2.1.119]
* ech1 (113652844): Delta3,5-Delta2,4-dienoyl-CoA isomerase [K12663; EC 5.3.3.21]
* decr2 (113663707): 2,4-dienoyl-CoA reductase [(3E)-enoyl-CoA-producing], peroxisomal [K13237; EC 1.3.1.124]
* eci2 (113644687): Delta3-Delta2-enoyl-CoA isomerase [K13239; EC 5.3.3.8]
* 113645314: nitric-oxide synthase, inducible [K13241; EC 1.14.13.39]
* 113645328: nitric-oxide synthase, inducible [K13241; EC 1.14.13.39]
* pmvk (113640269): phosphomevalonate kinase [K13273; EC 2.7.4.2]
* prdx1 (113649157): peroxiredoxin 1 [K13279; EC 1.11.1.24]
* prdx2 (113663693): peroxiredoxin 1 [K13279; EC 1.11.1.24]
* gstk1 (113659063): glutathione S-transferase kappa 1 [K13299; EC 2.5.1.18]
* pex16 (113643450): peroxin-16 [K13335]
* pex3 (113637413): peroxisomal biogenesis factor 3 isoform X1 [K13336]
* pex19 (113647019): peroxin-19 [K13337]
* pex1 (113661411): peroxisome biogenesis factor 1 isoform X1 [K13338; EC 3.6.4.-]
* pex6 (113657876): peroxisome assembly factor 2 isoform X1 [K13339; EC 3.6.4.-]
* pex26 (113647412): peroxin-26 [K13340]
* pex7 (113648291): peroxin-7 [K13341]
* pex5la (113643198): PEX5-related protein isoform X1 [K13342]
* pex5 (113643528): peroxisomal biogenesis factor 5 isoform X1 [K13342]
* pex5lb (113650098): PEX5-related protein isoform X1 [K13342]
* pex14 (113658138): peroxisomal membrane protein PEX14 isoform X1 [K13343]
* pex13 (113640573): peroxin-13 [K13344]
* pex12 (113663365): peroxisome assembly protein 12 isoform X1 [K13345]
* pex10 (113655881): peroxisome biogenesis factor 10 [K13346; EC 2.3.2.27]
* pxmp2 (113638400): peroxisomal membrane protein 2 [K13347]
* mpv17 (113636081): protein Mpv17 [K13348]
* mpv17l2 (113651437): protein Mpv17 [K13348]
* 113634543: Mpv17-like protein [K13349]
* mpv17l (113635938): Mpv17-like protein [K13349]
* si:ch211-120k19.1 (113644277): Mpv17-like protein [K13349]
* pxmp4 (113642725): peroxisomal membrane protein 4 [K13350]
* pex11a (113663499): peroxisomal membrane protein 11A [K13351]
* pex11b (113662837): peroxisomal membrane protein 11B [K13352]
* pex11g (113657696): peroxisomal membrane protein 11C isoform X1 [K13353]
* slc25a17l (113638086): peroxisomal membrane protein PMP34 [K13354]
* nudt19 (113634245): acyl-coenzyme A diphosphatase NUDT19, mitochondrial [K13355; EC 3.6.1.77]
* far1 (113635923): alcohol-forming fatty acyl-CoA reductase [K13356; EC 1.2.1.84]
* si:dkey-97m3.1 (113650180): alcohol-forming fatty acyl-CoA reductase [K13356; EC 1.2.1.84]
* nudt7 (113636186): peroxisomal coenzyme A diphosphatase NUDT7 [K17879; EC 3.6.1.77]
